Glycine biosynthesis in Facklamia miroungae

Class: Amino-acid biosynthesis. Proteins placed by automatic annotation (unreviewed entries).

Sub-pathway: glycine from L-serine
Step 1 of 1: glycine hydroxymethyltransferase (EC 2.1.2.1). Genes: glyA (SAMN05421791_10720, A0A1G7TSS7)
  (6R)-5,10-methylene-5,6,7,8-tetrahydrofolate + glycine + H2O = (6S)-5,6,7,8-tetrahydrofolate + L-serine [RHEA:15481]
